One subsystem of EMBL GEMs Streptomyces sulphureus DSM 40104, a genome-scale metabolic model of Streptomyces sulphureus DSM 40104: 7 reactions and 5 genes.
The model file names no subsystems; reactions are grouped by the subsystem or pathway that their identifiers have in BiGG, VMH, KEGG or MetaCyc, so a group may be only a fragment of its pathway.

reaction | equation | compartment | EC | gene rule | PMID
Benzyl alcohol dehydrogenase | Nicotinamide adenine dinucleotide + Benzyl alcohol <-> H+ + Nicotinamide adenine dinucleotide - reduced + Benzaldehyde | cytosol | 1.1.1.90 | WP_019547344.1 | -
Benzaldehyde dehydrogenase | H2O + Nicotinamide adenine dinucleotide + Benzaldehyde -> 2 H+ + Nicotinamide adenine dinucleotide - reduced + Benzoate | cytosol | 1.2.1.29 | WP_019548359.1 or WP_019549252.1 | -
Benzoate CoA ligase | ATP + Coenzyme A + 4 H+ + Benzoate -> AMP + Diphosphate + Benzoyl-CoA | cytosol | 6.2.1.25 | WP_019547423.1 | -
Succinyl:benzoate CoA transferase | 4 H+ + Succinyl-CoA + Benzoate <-> Succinate + Benzoyl-CoA | cytosol | - | WP_019547307.1 | -
Succinyl:4-hydroxybenzoate CoA transferase | 4-Hydroxybenzoate + Succinyl-CoA <-> Succinate + 4 hydroxybenoyl CoA | cytosol | - | WP_019547307.1 | -
VNDH 2 | H2O + Nicotinamide adenine dinucleotide + 4-Hydroxybenzaldehyde -> 4-Hydroxybenzoate + 2 H+ + Nicotinamide adenine dinucleotide - reduced | cytosol | 1.2.1.64 | WP_019549252.1 | -
4-hydroxybenzoate--coenzyme A ligase | 4-Hydroxybenzoate + ATP + Coenzyme A -> AMP + Diphosphate + 4 hydroxybenoyl CoA | cytosol | 6.2.1.27 | WP_019547423.1 | -

Subsystem: Aromatic Compound degradation